KDO(2)-lipid A biosynthesis in Ignatzschineria indica

Class: Glycolipid biosynthesis. Proteins placed by automatic annotation (unreviewed entries).

Other members. Genes: acpP (DC082_06875, A0A2U2AJZ5)
